Organism: Lonicera japonica
Source: MapMan bin assignment (PLAZA 5.0)

Genes assigned to this bin (2):
- Lj5A72T20
- Lj9A500T78

MapMan bin: Lipid metabolism > glycerolipid biosynthesis > phosphatidylcholine > phosphatidylcholine:diacylglycerol cholinephosphotransferase (PDCT)
Identifier: 5.2.5.7
Parent bin: Lipid metabolism > glycerolipid biosynthesis > phosphatidylcholine
